Pathway: Inositol phosphate metabolism - Corynebacterium freiburgense
KEGG pathway cfg00562
Organism: Corynebacterium freiburgense (Prokaryotes > Bacteria > Actinomycetota > Corynebacterium)
Derived from the reference map by orthology, which does not show that the pathway is active here.
Class: Metabolism > Carbohydrate metabolism

## Reactions
1D-myo-Inositol 3-phosphate => myo-Inositol. 1D-myo-Inositol 3-phosphate + H2O <=> myo-Inositol + Orthophosphate (R01187, EC 3.1.3.25). Catalysed by myo-inositol-1(or 4)-monophosphatase: suhB2 (CFREI_07900), impA (CFREI_09065).
Inositol 1-phosphate => myo-Inositol. Inositol 1-phosphate + H2O <=> myo-Inositol + Orthophosphate (R01185, EC 3.1.3.25). Catalysed by myo-inositol-1(or 4)-monophosphatase: suhB2, impA.
3-Oxopropanoate => Acetyl-CoA. 3-Oxopropanoate + CoA + NAD+ <=> Acetyl-CoA + CO2 + NADH + H+ (R00705, EC 1.2.1.18, 1.2.1.27). Catalysed by malonate-semialdehyde dehydrogenase (acetylating) / methylmalonate-semialdehyde dehydrogenase: mmsA1 (CFREI_05085), mmsA2 (CFREI_07415).
3-Oxopropanoate => Acetyl-CoA. 3-Oxopropanoate + CoA + NADP+ <=> Acetyl-CoA + CO2 + NADPH + H+ (R00706, EC 1.2.1.18). Catalysed by malonate-semialdehyde dehydrogenase (acetylating) / methylmalonate-semialdehyde dehydrogenase: mmsA1, mmsA2.
Glycerone phosphate => D-Glyceraldehyde 3-phosphate. D-Glyceraldehyde 3-phosphate <=> Glycerone phosphate (R01015, EC 5.3.1.1). Catalysed by triosephosphate isomerase (TIM): tpiA (CFREI_07305).
1D-myo-Inositol 3-phosphate => 1-Phosphatidyl-1D-myo-inositol 3-phosphate. 1D-myo-Inositol 3-phosphate + CDP-diacylglycerol <=> 1-Phosphatidyl-1D-myo-inositol 3-phosphate + CMP (R13328, EC 2.7.8.-). Catalysed by phosphatidylinositol phosphate synthase: pgsA1 (CFREI_07755).
myo-Inositol 4-phosphate => myo-Inositol. myo-Inositol 4-phosphate + H2O <=> myo-Inositol + Orthophosphate (R01186, EC 3.1.3.25). Catalysed by myo-inositol-1(or 4)-monophosphatase: suhB2, impA.
